7,8-dihydroneopterin triphosphate biosynthesis in Mycolicibacterium alvei

Class: Cofactor biosynthesis. Proteins placed by automatic annotation (unreviewed entries).

Sub-pathway: 7,8-dihydroneopterin triphosphate from GTP
Step 1 of 1: GTP cyclohydrolase I (EC 3.5.4.16). Genes: folE (MALV_41570, A0A6N4V009)
  GTP + H2O = 7,8-dihydroneopterin 3'-triphosphate + formate + H(+) [RHEA:17473]
